A KEGG organism pathway
Organism: Stenotrophomonas forensis (Prokaryotes > Bacteria > other Gammaproteobacteria > Stenotrophomonas)
Projected from a reference pathway through KEGG orthologs, so not all of it need apply to this organism.
Only part of this genome's gene assignments is listed here.

[Reaction sequence 1 (genes listed for only part of it)]
(1) Pyruvate => (S)-2-Acetolactate. Reaction R00226.
(2) (S)-2-Acetolactate <=> 3-Hydroxy-3-methyl-2-oxobutanoic acid (R05071, EC 1.1.1.86). Catalysed by ketol-acid reductoisomerase: ilvC (K5L94_18390).
(3) 3-Hydroxy-3-methyl-2-oxobutanoic acid <=> (R)-2,3-Dihydroxy-3-methylbutanoate. (R)-2,3-Dihydroxy-3-methylbutanoate + NADP+ <=> 3-Hydroxy-3-methyl-2-oxobutanoic acid + NADPH + H+ (R04440, EC 1.1.1.86). Catalysed by ketol-acid reductoisomerase: ilvC.
- Alternative to steps 2-3: (S)-2-Acetolactate => (R)-2,3-Dihydroxy-3-methylbutanoate. (R)-2,3-Dihydroxy-3-methylbutanoate + NADP+ <=> (S)-2-Acetolactate + NADPH + H+ (R04439, EC 1.1.1.86). Catalysed by ketol-acid reductoisomerase: ilvC.
(4) (R)-2,3-Dihydroxy-3-methylbutanoate => 3-Methyl-2-oxobutanoic acid. (R)-2,3-Dihydroxy-3-methylbutanoate <=> 3-Methyl-2-oxobutanoic acid + H2O (R04441, EC 4.2.1.9). Catalysed by dihydroxy-acid dehydratase: ilvD (K5L94_21080).
(5) 3-Methyl-2-oxobutanoic acid => L-Valine. Reaction R01214.
(6) New starting compound: 2-Oxobutanoate => (S)-2-Aceto-2-hydroxybutanoate. Reaction R08648.
(7) (S)-2-Aceto-2-hydroxybutanoate <=> (R)-3-Hydroxy-3-methyl-2-oxopentanoate (R05069, EC 1.1.1.86). Catalysed by ketol-acid reductoisomerase: ilvC.
(8) (R)-3-Hydroxy-3-methyl-2-oxopentanoate <=> (R)-2,3-Dihydroxy-3-methylpentanoate. (R)-2,3-Dihydroxy-3-methylpentanoate + NADP+ <=> (R)-3-Hydroxy-3-methyl-2-oxopentanoate + NADPH + H+ (R05068, EC 1.1.1.86). Catalysed by ketol-acid reductoisomerase: ilvC.
(9) (R)-2,3-Dihydroxy-3-methylpentanoate => (S)-3-Methyl-2-oxopentanoic acid. (R)-2,3-Dihydroxy-3-methylpentanoate <=> (S)-3-Methyl-2-oxopentanoic acid + H2O (R05070, EC 4.2.1.9). Catalysed by dihydroxy-acid dehydratase: ilvD.
(10) (S)-3-Methyl-2-oxopentanoic acid => L-Isoleucine. Reaction R02199.

[Reaction sequence 2 (genes listed for only part of it)]
(1) 3-Methyl-2-oxobutanoic acid + Acetyl-CoA => alpha-Isopropylmalate. Reaction R01213.
(2) alpha-Isopropylmalate <=> (2R,3S)-3-Isopropylmalate. alpha-Isopropylmalate <=> 2-Isopropylmaleate + H2O (R03968, EC 4.2.1.33). Catalysed by 3-isopropylmalate/(R)-2-methylmalate dehydratase large subunit: leuC (K5L94_18420); 3-isopropylmalate/(R)-2-methylmalate dehydratase small subunit: leuD (K5L94_18425). Then: (2R,3S)-3-Isopropylmalate <=> 2-Isopropylmaleate + H2O (R04001, EC 4.2.1.33). Catalysed by 3-isopropylmalate/(R)-2-methylmalate dehydratase large subunit: leuC; 3-isopropylmalate/(R)-2-methylmalate dehydratase small subunit: leuD.
(3) (2R,3S)-3-Isopropylmalate => 4-Methyl-2-oxopentanoate. (2R,3S)-3-Isopropylmalate + NAD+ <=> (2S)-2-Isopropyl-3-oxosuccinate + NADH + H+ (R04426, EC 1.1.1.85). Catalysed by 3-isopropylmalate dehydrogenase: leuB (K5L94_18430). Then: 4-Methyl-2-oxopentanoate + CO2 <=> (2S)-2-Isopropyl-3-oxosuccinate (R01652). Non-enzymatic.

[Reaction sequence 3 (genes listed for only part of it)]
(1) Pyruvate => (R)-2-Methylmalate. Reaction R07399.
(2) (R)-2-Methylmalate => 2-Methylmaleate. (R)-2-Methylmalate <=> 2-Methylmaleate + H2O (R03896, EC 4.2.1.35). Catalysed by 3-isopropylmalate/(R)-2-methylmalate dehydratase large subunit: leuC; 3-isopropylmalate/(R)-2-methylmalate dehydratase small subunit: leuD.
(3) 2-Methylmaleate => D-erythro-3-Methylmalate. 2-Methylmaleate + H2O <=> D-erythro-3-Methylmalate (R03898, EC 4.2.1.35). Catalysed by 3-isopropylmalate/(R)-2-methylmalate dehydratase large subunit: leuC; 3-isopropylmalate/(R)-2-methylmalate dehydratase small subunit: leuD.
(4) D-erythro-3-Methylmalate => 2-Oxobutanoate. 2-Oxobutanoate + CO2 + NADH + H+ <=> D-erythro-3-Methylmalate + NAD+ (R00994, EC 1.1.1.85). Catalysed by 3-isopropylmalate dehydrogenase: leuB.

[Further reactions]
- L-Threonine => 2-Oxobutanoate. L-Threonine <=> 2-Oxobutanoate + Ammonia (R00996, EC 4.3.1.19). Catalysed by threonine dehydratase: K5L94_18405, K5L94_20990.
- 3-Methyl-2-oxobutanoic acid <=> L-Valine. L-Valine + Pyruvate <=> 3-Methyl-2-oxobutanoic acid + L-Alanine (R01215, EC 2.6.1.66). Catalysed by alanine-synthesizing transaminase: K5L94_18590.
- 3-Methyl-2-oxobutanoic acid => L-Valine. L-Valine + H2O + NAD+ <=> 3-Methyl-2-oxobutanoic acid + Ammonia + NADH + H+ (R01434, EC 1.4.1.9). Catalysed by leucine dehydrogenase: K5L94_16465.
- (S)-3-Methyl-2-oxopentanoic acid => L-Isoleucine. L-Isoleucine + NAD+ + H2O <=> (S)-3-Methyl-2-oxopentanoic acid + Ammonia + NADH + H+ (R02196, EC 1.4.1.9). Catalysed by leucine dehydrogenase: K5L94_16465.
- L-Leucine <=> 4-Methyl-2-oxopentanoate. L-Leucine + H2O + NAD+ <=> 4-Methyl-2-oxopentanoate + Ammonia + NADH + H+ (R01088, EC 1.4.1.9). Catalysed by leucine dehydrogenase: K5L94_16465.

This pathway is Valine, leucine and isoleucine biosynthesis - Stenotrophomonas forensis.
KEGG pathway sfoe00290
Class: Metabolism > Amino acid metabolism

[Modules complete in this genome]
- Valine/isoleucine biosynthesis, pyruvate => valine / 2-oxobutanoate => isoleucine (M00019)
- Isoleucine biosynthesis, threonine => 2-oxobutanoate => isoleucine (M00570)
- Leucine biosynthesis, 2-oxoisovalerate => 2-oxoisocaproate (M00432)
